Pentose phosphate pathway in Micromonospora matsumotoense

Class: Carbohydrate degradation. Proteins placed by automatic annotation (unreviewed entries).

Sub-pathway: D-glyceraldehyde 3-phosphate and beta-D-fructose 6-phosphate from D-ribose 5-phosphate and D-xylulose 5-phosphate (non-oxidative stage)
Step 2 of 3: transaldolase (EC 2.2.1.2). Genes: tal (GA0070216_101179, A0A1C4U190)
  D-sedoheptulose 7-phosphate + D-glyceraldehyde 3-phosphate = D-erythrose 4-phosphate + beta-D-fructose 6-phosphate [RHEA:17053]

Sub-pathway: D-ribulose 5-phosphate from D-glucose 6-phosphate (oxidative stage)
Step 1 of 3: glucose-6-phosphate dehydrogenase (NADP(+)) (EC 1.1.1.49); glucose-6-phosphate dehydrogenase [NAD(P)(+)] (EC 1.1.1.363). Genes: zwf (GA0070216_101181, A0A1C4U1C6)
  D-glucose 6-phosphate + NADP(+) = 6-phospho-D-glucono-1,5-lactone + NADPH + H(+) [RHEA:15841]
Step 2 of 3: 6-phosphogluconolactonase (EC 3.1.1.31). Genes: pgl (GA0070216_101183, A0A1C4U1B4)
  6-phospho-D-glucono-1,5-lactone + H2O = 6-phospho-D-gluconate + H(+) [RHEA:12556]
Step 3 of 3: phosphogluconate dehydrogenase (NADP(+)-dependent, decarboxylating) (EC 1.1.1.44). Genes: GA0070216_101686 (A0A1C4URB0)
  6-phospho-D-gluconate + NADP(+) = D-ribulose 5-phosphate + CO2 + NADPH [RHEA:10116]
